One subsystem of EMBL GEMs Stenotrophomonas nitritireducens 2001, a genome-scale metabolic model of Stenotrophomonas nitritireducens 2001: 15 reactions and 17 genes.
The model file names no subsystems; reactions are grouped by the subsystem or pathway that their identifiers have in BiGG, VMH, KEGG or MetaCyc, so a group may be only a fragment of its pathway.

1. Homoserine O trans acetylase, EC 2.3.1.31
   Acetyl-CoA + L-Homoserine ⇌ CoA + O Acetyl L homoserine  (cytosol)
   Genes: WP_062166284.1 or WP_062166620.1

2. O acetylhomoserine  thiol  lyase, EC 2.5.1.49
   Hydrogen sulfide + O Acetyl L homoserine → Acetate + H+ + L-Homocysteine  (cytosol)
   Genes: WP_057628776.1

3. Adenosylhomocysteinase, EC 3.3.1.1
   S-Adenosyl-L-homocysteine + H2O ⇌ Adenosine + L-Homocysteine  (cytosol)
   Genes: WP_062169234.1

4. Cystathionine beta synthase, EC 4.2.1.22
   L-Homocysteine + L-Serine → L-Cystathionine + H2O  (cytosol)
   Genes: WP_062169505.1

5. Cystathionine g lyase, EC 4.4.1.1
   L-Cystathionine + H2O → 2-Oxobutanoate + L-Cysteine + Ammonium  (cytosol)
   Genes: WP_062169503.1

6. O-succinylhomoserine lyase (L-cysteine), EC 2.5.1.48
   L-Cysteine + O-Succinyl-L-homoserine → L-Cystathionine + H+ + Succinate  (cytosol)
   Genes: WP_062166619.1

7. Methionine synthase, EC 2.1.1.13
   5-Methyltetrahydrofolate + L-Homocysteine → H+ + L-Methionine + 5,6,7,8-Tetrahydrofolate  (cytosol)
   Genes: WP_062166150.1 or WP_062166152.1 or WP_062170430.1

8. Methionine adenosyltransferase, EC 2.5.1.6
   ATP + H2O + L-Methionine → S-Adenosyl-L-methionine + Phosphate + Diphosphate  (cytosol)
   Genes: WP_062169222.1

9. Cytosine 5 methyltransferase, EC 2.1.1.37
   S-Adenosyl-L-methionine + Cytosine ⇌ S-Adenosyl-L-homocysteine + H+ + 5-Methylcytosine  (cytosol)

10. Methionine oxidation (spontaneous)
   Hydrogen peroxide + L-Methionine → H2O + L-Methionine Sulfoxide  (cytosol)
   Genes: none (spontaneous)

11. L-methionine-S-oxide reductase, EC 1.8.4.14
   L-Methionine Sulfoxide + Reduced thioredoxin → H2O + L-Methionine + Oxidized thioredoxin  (cytosol)
   Genes: WP_062168992.1 or (WP_057628040.1 and WP_062171737.1) or (WP_062168298.1 and WP_062171737.1)

12. Methionine oxidation 2 (spontaneous)
   Hydrogen peroxide + L-Methionine → H2O + L-methionine-R-sulfoxide  (cytosol)
   Genes: none (spontaneous)

13. L-methionine-R-sulfoxide reductase, EC 1.8.4.14
   L-methionine-R-sulfoxide + Reduced thioredoxin → H2O + L-Methionine + Oxidized thioredoxin  (cytosol)
   Genes: WP_062168992.1 or WP_062168996.1 or (WP_057628040.1 and WP_062167155.1) or (WP_062167155.1 and WP_062168298.1)

14. METS, EC 2.1.1.13
   5-Methyltetrahydrofolate + L-Homocysteine → L-Methionine + 5,6,7,8-Tetrahydrofolate  (cytosol)
   Genes: WP_062166152.1 or WP_062170430.1

15. Homoserine O-succinyltransferase, EC 2.3.1.46
   L-Homoserine + Succinyl-CoA → CoA + O-Succinyl-L-homoserine  (cytosol)

Genes: WP_062169234.1, WP_057628776.1, WP_062169503.1, WP_062169505.1, WP_062166284.1, WP_062166620.1, WP_062169222.1, WP_062166150.1, WP_062166152.1, WP_062170430.1, WP_062168992.1, WP_057628040.1, WP_062171737.1, WP_062168298.1, WP_062168996.1, WP_062167155.1, WP_062166619.1

Subsystem: Methionine Metabolism